Organism: Brassica oleracea
Source: MapMan bin assignment (PLAZA 5.0)

Transcriptional regulator (7):
BolC5t31901H, BolC5t35046H, BolC2t06776H, BolC3t16307H, BolC9t58860H, BolC1t01113H, BolC1t05858H

Monogalactosyldiacylglycerol lipase (1):
BolC4t25820H

Cytosolic chaperone (2):
BolC6t38457H, BolC6t39876H

Organellar chaperone (4):
BolC2t06703H, BolC4t27042H, BolC8t51456H, BolC9t59009H

MapMan bin: External stimuli response > temperature > heat response
Identifier: 26.4.2
Parent bin: External stimuli response > temperature
Child terms with annotated genes: External stimuli response > temperature > heat response > transcriptional regulator (HsfA1) (7); External stimuli response > temperature > heat response > monogalactosyldiacylglycerol lipase (HIL1) (1); External stimuli response > temperature > heat response > cytosolic chaperone (Hsp101) (2); External stimuli response > temperature > heat response > organellar chaperone (Clp-p/Clp-m) (4)
